Menaquinone biosynthesis in Deinobacterium chartae

Class: Quinol/quinone metabolism. Proteins placed by automatic annotation (unreviewed entries).

Sub-pathway: menaquinol from 1,4-dihydroxy-2-naphthoate
Step 2 of 2: demethylmenaquinone methyltransferase (EC 2.1.1.163). Genes: menG (HNR42_001758, A0A841HZG3)
  a 2-demethylmenaquinol + S-adenosyl-L-methionine = a menaquinol + S-adenosyl-L-homocysteine + H(+) [RHEA:42640]

Not placed at a step:
Member: futalosine hydrolase (EC 3.2.2.26). Genes: mqnB (HNR42_003251, A0A841I3C0)
  futalosine + H2O = dehypoxanthine futalosine + hypoxanthine [RHEA:25904]
Member: aminodeoxyfutalosine synthase (EC 2.5.1.120). Genes: mqnE (HNR42_002561, A0A841I5H0)
  3-[(1-carboxyvinyl)-oxy]benzoate + S-adenosyl-L-methionine + H2O = 6-amino-6-deoxyfutalosine + hydrogencarbonate + L-methionine + H(+) [RHEA:33075]
Member: cyclic dehypoxanthinyl futalosine synthase (EC 1.21.98.1). Genes: mqnC (HNR42_003043, A0A841I573)
  dehypoxanthine futalosine + S-adenosyl-L-methionine = cyclic dehypoxanthinylfutalosinate + 5'-deoxyadenosine + L-methionine + H(+) [RHEA:33083]
Member: 5,8-dihydroxy-2-naphthoate synthase (EC 4.1.99.29). Genes: mqnD (HNR42_001220, A0A841HWN1)
  cyclic dehypoxanthinylfutalosinate = 1,4-dihydroxy-6-naphthoate + dihydroxyacetone [RHEA:33087]
Member: chorismate dehydratase (EC 4.2.1.151). Genes: mqnA (HNR42_002560, A0A841I2A2)
  chorismate = 3-[(1-carboxyvinyl)-oxy]benzoate + H2O [RHEA:40051]
Other members. Genes: HNR42_001468 (A0A841I297)
